# Selenocompound metabolism - Candidatus Methanoplasma termitum
KEGG pathway mear00450
Organism: Candidatus Methanoplasma termitum (Prokaryotes > Archaea > Thermoplasmatota > Methanoplasma)
Projected from a reference pathway through KEGG orthologs, so not all of it need apply to this organism.
Class: Metabolism > Metabolism of other amino acids

Reactions:
- L-Selenocysteine => L-Alanine + Hydrogen selenide. L-Selenocysteine + Reduced acceptor <=> Hydrogen selenide + L-Alanine + Acceptor (R03599, EC 4.4.1.16). Catalysed by cysteine desulfurase / selenocysteine lyase: sufS (Mpt1_c05880).
- L-Selenomethionine => Selenomethionyl-tRNA(Met). ATP + L-Selenomethionine + tRNA(Met) <=> AMP + Diphosphate + Selenomethionyl-tRNA(Met) (R04773, EC 6.1.1.10). Catalysed by methionyl-tRNA synthetase: metG (Mpt1_c03590).
- Selenite => Hydrogen selenide. Hydrogen selenide + 3 NADP+ + 3 H2O <=> Selenite + 3 NADPH + 5 H+ (R03596, EC 1.8.1.9). Catalysed by thioredoxin reductase (NADPH): Mpt1_c14020.
- Methylselenic acid => Methaneselenol. 2 NADPH + 2 H+ + Methylselenic acid <=> 2 NADP+ + 2 H2O + Methaneselenol (R09372, EC 1.8.1.9). Catalysed by thioredoxin reductase (NADPH): Mpt1_c14020.
